Manes.01G011200 targets
Manihot esculenta, PlantRegMap

Method: promoter motif matches that lie in conserved elements or pass the FunTFBS conservation filter

Targets with a functional binding site (FunTFBS) (7):
Manes.02G136800, Manes.04G106300, Manes.07G088500, Manes.08G091000, Manes.08G092000, Manes.16G040200, Manes.17G111400

Targets with a motif in a conserved element (72):
Manes.01G065000, Manes.01G120900, Manes.01G123100, Manes.01G125300, Manes.01G148800, Manes.01G167900, Manes.01G232600, Manes.02G055600, Manes.02G072700, Manes.02G080700, Manes.02G153000, Manes.02G158400, Manes.03G028900, Manes.03G107100, Manes.03G148500, Manes.03G184700, Manes.04G000800, Manes.04G117400, Manes.05G075600, Manes.05G082300, Manes.06G030700, Manes.06G036800, Manes.06G044800, Manes.06G079700, Manes.06G134300,
Manes.06G156400, Manes.06G163600, Manes.07G061700, Manes.07G093500, Manes.07G126100, Manes.08G022800, Manes.08G095200, Manes.08G116400, Manes.09G022300, Manes.09G044900, Manes.09G045000, Manes.09G109300, Manes.09G139300, Manes.09G171000, Manes.09G171600, Manes.10G028900, Manes.10G080000, Manes.10G146400, Manes.11G152700, Manes.12G008700, Manes.12G128500, Manes.12G138200, Manes.13G083100, Manes.13G137100, Manes.13G139800,
Manes.13G139900, Manes.14G002400, Manes.14G003400, Manes.14G114900, Manes.15G028400, Manes.15G084800, Manes.15G154700, Manes.16G028100, Manes.16G034100, Manes.16G059800, Manes.16G064700, Manes.16G106800, Manes.16G133700, Manes.17G040600, Manes.17G052800, Manes.17G062700, Manes.17G097100, Manes.17G102000, Manes.17G113400, Manes.18G089800, Manes.S057500, Manes.S070400
